# Chromatin organisation > post-translational histone modification > histone lysine methylation > class-I histone methyltransferase activities > PRC2 histone methylation complex > associated protein factors > chromatin-silencing modulator (ALP1)

Organism: Fragaria vesca
Source: MapMan bin assignment (PLAZA 5.0)

Genes assigned to this bin (1):
- FvH4_2g23101

Identifier: 12.3.3.2.1.2.4
Parent bin: Chromatin organisation > post-translational histone modification > histone lysine methylation > class-I histone methyltransferase activities > PRC2 histone methylation complex > associated protein factors
